CTP biosynthesis via salvage pathway in Lutibacter flavus

Class: Pyrimidine metabolism. Proteins placed by automatic annotation (unreviewed entries).

Sub-pathway: CTP from cytidine
Step 1 of 3: uridine/cytidine kinase (EC 2.7.1.48). Genes: SAMN04488111_3011 (A0A238Z203)
  uridine + ATP = UMP + ADP + H(+) [RHEA:16825]
  cytidine + ATP = CMP + ADP + H(+) [RHEA:24674]
